Organism: Ruegeria denitrificans. Proteins placed by automatic annotation (unreviewed entries).

Member: 3-hydroxyisobutyrate dehydrogenase (EC 1.1.1.31). Genes: mmsB (RUE5091_01686, A0A0P1I8C9)
  3-hydroxy-2-methylpropanoate + NAD(+) = 2-methyl-3-oxopropanoate + NADH + H(+) [RHEA:17681]

Pathway: L-valine degradation (amino-acid degradation) in Ruegeria denitrificans.
